Protein degradation > peptide tagging > Related-to-Ubiquitin (RUB/NEDD8)-anchor modification (neddylation) > RUB maturation
Ostreococcus lucimarinus, MapMan bin assignment (Mercator4 X4, Ensembl Plants 39)

Identifier: 19.4.3.2
Parent bin: Protein degradation > peptide tagging > Related-to-Ubiquitin (RUB/NEDD8)-anchor modification (neddylation)
Child terms with annotated genes: Protein degradation > peptide tagging > Related-to-Ubiquitin (RUB/NEDD8)-anchor modification (neddylation) > RUB maturation > UCH1 ubiquitin carboxyl-terminal hydrolase (1); Protein degradation > peptide tagging > Related-to-Ubiquitin (RUB/NEDD8)-anchor modification (neddylation) > RUB maturation > UCH3 ubiquitin carboxyl-terminal hydrolase (1)

Protein degradation > peptide tagging > Related-to-Ubiquitin (RUB/NEDD8)-anchor modification (neddylation) > RUB maturation > UCH1 ubiquitin carboxyl-terminal hydrolase (1):
- OSTLU_12545 (hypothetical protein)

Protein degradation > peptide tagging > Related-to-Ubiquitin (RUB/NEDD8)-anchor modification (neddylation) > RUB maturation > UCH3 ubiquitin carboxyl-terminal hydrolase (1):
OSTLU_34998
